Organism: Chitinophaga varians. Proteins placed by automatic annotation (unreviewed entries).

Sub-pathway: N-formimidoyl-L-glutamate from L-histidine
Step 1 of 3: histidine ammonia-lyase (EC 4.3.1.3). Genes: hutH (HGH92_04860, A0A847RWA1)
  L-histidine = trans-urocanate + NH4(+) [RHEA:21232]
Step 2 of 3: urocanate hydratase (EC 4.2.1.49). Genes: hutU (HGH92_04855, A0A847RC44)
  4-imidazolone-5-propanoate = trans-urocanate + H2O [RHEA:13101]

Sub-pathway: L-glutamate from N-formimidoyl-L-glutamate (hydrolase route)
Step 1 of 1: formimidoylglutamase (EC 3.5.3.8). Genes: hutG (HGH92_04845, A0A847RRV3)
  N-formimidoyl-L-glutamate + H2O = formamide + L-glutamate [RHEA:22492]

Pathway: L-histidine degradation into L-glutamate (amino-acid degradation) in Chitinophaga varians.
